GDP-L-fucose biosynthesis via de novo pathway in Desulfuromonas soudanensis

Class: Nucleotide-sugar biosynthesis. Proteins placed by automatic annotation (unreviewed entries).

Sub-pathway: GDP-L-fucose from GDP-alpha-D-mannose
Step 2 of 2: GDP-L-fucose synthase (EC 1.1.1.271). Genes: fcl (DSOUD_2253, A0A0M4DA89)
  GDP-beta-L-fucose + NADP(+) = GDP-4-dehydro-alpha-D-rhamnose + NADPH + H(+) [RHEA:18885]
